Organism: Pontixanthobacter aquaemixtae. Proteins placed by automatic annotation (unreviewed entries).

Sub-pathway: adenosylcobalamin from cob(II)yrinate a,c-diamide
Step 2 of 7: corrinoid adenosyltransferase (EC 2.5.1.17). Genes: GRI41_10180 (A0A844ZS78)
  2 cob(II)yrinate a,c diamide + reduced [electron-transfer flavoprotein] + 2 ATP = 2 adenosylcob(III)yrinate a,c-diamide + 2 triphosphate + oxidized [electron-transfer flavoprotein] + 3 H(+) [RHEA:11528]
  2 cob(II)alamin + reduced [electron-transfer flavoprotein] + 2 ATP = 2 adenosylcob(III)alamin + 2 triphosphate + oxidized [electron-transfer flavoprotein] + 3 H(+) [RHEA:28671]

Pathway: adenosylcobalamin biosynthesis (cofactor biosynthesis) in Pontixanthobacter aquaemixtae.
